# Vesicle trafficking > exocytic trafficking > Exocyst complex > component SEC10

Organism: Saccharum spontaneum
Source: MapMan bin assignment (PLAZA 5.0)

Genes assigned to this bin (2):
- Sspon.07G0033920-1C
- Sspon.07G0033920-2D

Identifier: 22.5.1.6
Parent bin: Vesicle trafficking > exocytic trafficking > Exocyst complex
